One subsystem of AGORA2 Bacteroides fragilis ERR1203962, a genome-scale metabolic model of Bacteroides fragilis ERR1203962, version 2.01: 6 reactions and 11 genes.

- Acetoacetate + ATP + Coenzyme A → Acetoacetyl-CoA + AMP + Diphosphate in the cytosol. Acetoacetyl Coenzyme A:Acetate Coa-Transferase (EC 6.2.1.16), encoded by (ERR1203962.contigs.RAST.CDS.4071 or ERR1203962.contigs.RAST.CDS.387 or ERR1203962.contigs.RAST.CDS.627 or ERR1203962.contigs.RAST.CDS.3504 or ERR1203962.contigs.RAST.CDS.2071) and unknown gene.
- Succinyl-CoA ⇌ (R)-methylmalonyl-CoA(5-) in the cytosol. Methylmalonyl-CoA mutase (EC 5.4.99.2), encoded by ERR1203962.contigs.RAST.CDS.4022.
- (R)-methylmalonyl-CoA(5-) ⇌ (S)-methylmalonyl-CoA(5-) in the cytosol. methylmalonyl-CoA epimerase (EC 5.1.99.1), encoded by ERR1203962.contigs.RAST.CDS.2556.
- 2-Oxobutanoate + Coenzyme A → Formate + Propanoyl-CoA in the cytosol. 2-Oxobutanoate formate lyase (EC 2.3.1.54), encoded by ERR1203962.contigs.RAST.CDS.1614 or ERR1203962.contigs.RAST.CDS.1223.
- hydrogenphosphate + Propanoyl-CoA → Coenzyme A + Propanoyl phosphate in the cytosol. Phosphate acetyltransferase (EC 2.3.1.8), encoded by ERR1203962.contigs.RAST.CDS.2934.
- ADP + Propanoyl phosphate ⇌ ATP + Propionate in the cytosol. Propionate kinase (EC 2.7.2.1), encoded by ERR1203962.contigs.RAST.CDS.2935.

Genes: ERR1203962.contigs.RAST.CDS.4071, ERR1203962.contigs.RAST.CDS.387, ERR1203962.contigs.RAST.CDS.627, ERR1203962.contigs.RAST.CDS.3504, ERR1203962.contigs.RAST.CDS.2071, ERR1203962.contigs.RAST.CDS.2556, ERR1203962.contigs.RAST.CDS.4022, ERR1203962.contigs.RAST.CDS.1614, ERR1203962.contigs.RAST.CDS.1223, ERR1203962.contigs.RAST.CDS.2935, ERR1203962.contigs.RAST.CDS.2934

Subsystem: Propanoate metabolism